Urea cycle in Amphibalanus amphitrite

Class: Nitrogen metabolism. Proteins placed by automatic annotation (unreviewed entries).

Sub-pathway: L-ornithine and urea from L-arginine
Step 1 of 1: arginase (EC 3.5.3.1). Genes: Arg2 (FJT64_023375, A0A6A4WFV8)
  L-arginine + H2O = urea + L-ornithine [RHEA:20569]

Not placed at a step:
Other members. Genes: ass1 (FJT64_020959, A0A6A4X008)
